Photosynthesis > photophosphorylation > photosystem II > photosynthetic acclimation > regulatory phosphorylation > phosphatase (PPH1/TAP38)
Chenopodium quinoa, MapMan bin assignment (PLAZA 5.0)

Identifier: 1.1.1.5.1.3
Parent bin: Photosynthesis > photophosphorylation > photosystem II > photosynthetic acclimation > regulatory phosphorylation

Genes assigned to this bin (2):
- LOC110738836 (protein phosphatase 2C 57-like)
- LOC110728455 (protein phosphatase 2C 57-like)
